Folate biosynthesis - Sphingomonas abietis
KEGG pathway sabi00790
Organism: Sphingomonas abietis (Prokaryotes > Bacteria > Alphaproteobacteria > Sphingomonas)
Genes are placed on KEGG's reference pathway by orthology. The organism may not use every step.
Class: Metabolism > Metabolism of cofactors and vitamins

Tetrahydrofolate biosynthesis, GTP => THF (module M00126, complete in this genome)
Step 1: GTP => Formamidopyrimidine nucleoside triphosphate. GTP + H2O <=> Formamidopyrimidine nucleoside triphosphate (R00428, EC 3.5.4.16). Catalysed by GTP cyclohydrolase IA: folE (PBT88_13315).
Step 2: Formamidopyrimidine nucleoside triphosphate => 2,5-Diaminopyrimidine nucleoside triphosphate. Formamidopyrimidine nucleoside triphosphate + H2O <=> 2,5-Diaminopyrimidine nucleoside triphosphate + Formate (R05046, EC 3.5.4.16). Catalysed by GTP cyclohydrolase IA: folE.
Step 3: 2,5-Diaminopyrimidine nucleoside triphosphate <=> 2,5-Diamino-6-(5'-triphosphoryl-3',4'-trihydroxy-2'-oxopentyl)-amino-4-oxopyrimidine (R05048, EC 3.5.4.16). Catalysed by GTP cyclohydrolase IA: folE.
Step 4: 2,5-Diamino-6-(5'-triphosphoryl-3',4'-trihydroxy-2'-oxopentyl)-amino-4-oxopyrimidine => 7,8-Dihydroneopterin 3'-triphosphate. 7,8-Dihydroneopterin 3'-triphosphate + H2O <=> 2,5-Diamino-6-(5'-triphosphoryl-3',4'-trihydroxy-2'-oxopentyl)-amino-4-oxopyrimidine (R04639, EC 3.5.4.16). Catalysed by GTP cyclohydrolase IA: folE.
Step 5: 7,8-Dihydroneopterin 3'-triphosphate => Dihydroneopterin phosphate. Reaction R04638. No gene is listed for this step.
Step 6: Dihydroneopterin phosphate => 7,8-Dihydroneopterin. Reaction R04621. No gene is listed for this step.
Alternative to steps 5-6: 7,8-Dihydroneopterin 3'-triphosphate => 7,8-Dihydroneopterin. 7,8-Dihydroneopterin 3'-triphosphate + 3 H2O <=> 7,8-Dihydroneopterin + 3 Orthophosphate (R04620, EC 3.1.3.1). Catalysed by alkaline phosphatase D: family.
Step 7: 7,8-Dihydroneopterin => 6-(Hydroxymethyl)-7,8-dihydropterin. 7,8-Dihydroneopterin <=> Glycolaldehyde + 6-(Hydroxymethyl)-7,8-dihydropterin (R03504, EC 4.1.2.25). Catalysed by 7,8-dihydroneopterin aldolase/epimerase/oxygenase: PBT88_18935.
Step 8: 6-(Hydroxymethyl)-7,8-dihydropterin => 6-Hydroxymethyl-7,8-dihydropterin diphosphate. ATP + 6-(Hydroxymethyl)-7,8-dihydropterin <=> AMP + 6-Hydroxymethyl-7,8-dihydropterin diphosphate (R03503, EC 2.7.6.3). Catalysed by 2-amino-4-hydroxy-6-hydroxymethyldihydropteridine diphosphokinase: folK (PBT88_05105).
Step 9: From the product of step 7: 6-(Hydroxymethyl)-7,8-dihydropterin => Dihydropteroate. 6-(Hydroxymethyl)-7,8-dihydropterin + 4-Aminobenzoate <=> Dihydropteroate + H2O (R03066, EC 2.5.1.15). Catalysed by dihydropteroate synthase: folP (PBT88_13155).
Step 10: From the product of step 8: 6-Hydroxymethyl-7,8-dihydropterin diphosphate => Dihydropteroate. 6-Hydroxymethyl-7,8-dihydropterin diphosphate + 4-Aminobenzoate <=> Diphosphate + Dihydropteroate (R03067, EC 2.5.1.15). Catalysed by dihydropteroate synthase: folP.
Step 11: Dihydropteroate => Dihydrofolate. ATP + Dihydropteroate + L-Glutamate <=> ADP + Orthophosphate + Dihydrofolate (R02237, EC 6.3.2.12, 6.3.2.17). Catalysed by dihydrofolate synthase / folylpolyglutamate synthase: PBT88_13450.
Step 12: Dihydrofolate <=> Tetrahydrofolate. Tetrahydrofolate + NAD+ <=> Dihydrofolate + NADH + H+ (R00936, EC 1.5.1.3). Catalysed by dihydrofolate reductase: PBT88_03050. Alternatively: Tetrahydrofolate + NADP+ <=> Dihydrofolate + NADPH + H+ (R00939, EC 1.5.1.3). Catalysed by dihydrofolate reductase: PBT88_03050.

Molybdenum cofactor biosynthesis, GTP => molybdenum cofactor (module M00880, complete in this genome)
Step 1: GTP => (8S)-3',8-Cyclo-7,8-dihydroguanosine 5'-triphosphate. GTP + S-Adenosyl-L-methionine + Reduced acceptor <=> (8S)-3',8-Cyclo-7,8-dihydroguanosine 5'-triphosphate + 5'-Deoxyadenosine + L-Methionine + Acceptor (R09394, EC 4.1.99.22). Catalysed by GTP 3',8-cyclase: moaA (PBT88_12670).
Step 2: (8S)-3',8-Cyclo-7,8-dihydroguanosine 5'-triphosphate => Precursor Z. (8S)-3',8-Cyclo-7,8-dihydroguanosine 5'-triphosphate + H2O <=> Precursor Z + Diphosphate (R11372, EC 4.6.1.17). Catalysed by cyclic pyranopterin monophosphate synthase: moaC (PBT88_05965).
Step 3: Precursor Z => Molybdopterin. Precursor Z + 2 Thiocarboxy-[sulfur-carrier protein] <=> Molybdopterin + 2 Sulfur-carrier protein (R09395, EC 2.8.1.12). Catalysed by molybdopterin synthase catalytic subunit: PBT88_04780.
Step 4: Molybdopterin => Adenylated molybdopterin. ATP + Molybdopterin <=> Diphosphate + Adenylated molybdopterin (R09726, EC 2.7.7.75). Catalysed by molybdopterin adenylyltransferase: moaB (PBT88_14995).
Step 5: Adenylated molybdopterin => Molybdoenzyme molybdenum cofactor. Adenylated molybdopterin + Molybdate <=> Molybdoenzyme molybdenum cofactor + AMP + H2O (R09735, EC 2.10.1.1). Catalysed by molybdopterin molybdotransferase: PBT88_05960.

PreQ1 biosynthesis, GTP => 7-Aminomethyl-7-deazaguanine (module M00988, partly present)
Step 1: GTP => Formamidopyrimidine nucleoside triphosphate. Reaction R00428 (folE), as in step 1 of module M00126.
Step 2: Formamidopyrimidine nucleoside triphosphate => 2,5-Diaminopyrimidine nucleoside triphosphate. Reaction R05046 (folE), as in step 2 of module M00126.
Step 3: 2,5-Diaminopyrimidine nucleoside triphosphate => 2,5-Diamino-6-(5'-triphosphoryl-3',4'-trihydroxy-2'-oxopentyl)-amino-4-oxopyrimidine. Reaction R05048 (folE), as in step 3 of module M00126.
Step 4: 2,5-Diamino-6-(5'-triphosphoryl-3',4'-trihydroxy-2'-oxopentyl)-amino-4-oxopyrimidine => 7,8-Dihydroneopterin 3'-triphosphate. Reaction R04639 (folE), as in step 4 of module M00126.
Step 5: 7,8-Dihydroneopterin 3'-triphosphate => 6-Carboxy-5,6,7,8-tetrahydropterin. Reaction R09959. No gene is listed for this step.
Step 6: 6-Carboxy-5,6,7,8-tetrahydropterin => 7-Carboxy-7-carbaguanine. 6-Carboxy-5,6,7,8-tetrahydropterin <=> 7-Carboxy-7-carbaguanine + Ammonia (R10002, EC 4.3.99.3). Catalysed by 7-carboxy-7-deazaguanine synthase: queE (PBT88_04865).
Step 7: 7-Carboxy-7-carbaguanine => 7-Cyano-7-carbaguanine. 2 ATP + Ammonia + 7-Carboxy-7-carbaguanine <=> 2 AMP + 2 Diphosphate + 7-Cyano-7-carbaguanine (R09978, EC 6.3.4.20). Catalysed by 7-cyano-7-deazaguanine synthase: queC (PBT88_04860).
Step 8: 7-Cyano-7-carbaguanine => 7-Aminomethyl-7-carbaguanine. 7-Aminomethyl-7-carbaguanine + 2 NADP+ <=> 7-Cyano-7-carbaguanine + 2 NADPH + 2 H+ (R07605, EC 1.7.1.13). Catalysed by 7-cyano-7-deazaguanine reductase: queF (PBT88_03010).

Further reactions
GTP => 2,5-Diamino-6-(5-phospho-D-ribosylamino)pyrimidin-4(3H)-one. GTP + 4 H2O <=> Formate + 2,5-Diamino-6-(5-phospho-D-ribosylamino)pyrimidin-4(3H)-one + 2 Orthophosphate (R00425, EC 3.5.4.25). Catalysed by GTP cyclohydrolase II: ribA (PBT88_20960); 3,4-dihydroxy 2-butanone 4-phosphate synthase / GTP cyclohydrolase II: ribB (PBT88_00365).
7,8-Dihydroneopterin => 7,8-Dihydroxanthopterin. 7,8-Dihydroneopterin + Oxygen <=> 7,8-Dihydroxanthopterin + Formate + Glycolaldehyde (R11037, EC 1.13.11.81). Catalysed by 7,8-dihydroneopterin aldolase/epimerase/oxygenase: PBT88_18935.
7,8-Dihydroneopterin <=> 7,8-Dihydromonapterin (R11073, EC 5.1.99.8). Catalysed by 7,8-dihydroneopterin aldolase/epimerase/oxygenase: PBT88_18935.
Dihydrofolate <=> Folate. Dihydrofolate + NAD+ <=> Folate + NADH + H+ (R02235, EC 1.5.1.3). Catalysed by dihydrofolate reductase: PBT88_03050.
Folate => Tetrahydrofolate. Tetrahydrofolate + 2 NAD+ <=> Folate + 2 NADH + 2 H+ (R00937, EC 1.5.1.3). Catalysed by dihydrofolate reductase: PBT88_03050.
Tetrahydrofolate <=> THF-L-glutamate. ATP + Tetrahydrofolate + L-Glutamate <=> ADP + Orthophosphate + THF-L-glutamate (R00942, EC 6.3.2.17). Catalysed by dihydrofolate synthase / folylpolyglutamate synthase: PBT88_13450.
Folate => Tetrahydrofolate. Tetrahydrofolate + 2 NADP+ <=> Folate + 2 NADPH + 2 H+ (R00940, EC 1.5.1.3). Catalysed by dihydrofolate reductase: PBT88_03050.
Dihydrofolate <=> Folate. Dihydrofolate + NADP+ <=> Folate + NADPH + H+ (R02236, EC 1.5.1.3). Catalysed by dihydrofolate reductase: PBT88_03050.
Tetrahydrobiopterin => 4a-Hydroxytetrahydrobiopterin. L-Phenylalanine + Tetrahydrobiopterin + Oxygen <=> L-Tyrosine + 4a-Hydroxytetrahydrobiopterin (R07211, EC 1.14.16.1). Catalysed by phenylalanine-4-hydroxylase: phhA (PBT88_11810).
4a-Hydroxytetrahydrobiopterin => Dihydrobiopterin. 4a-Hydroxytetrahydrobiopterin <=> Dihydrobiopterin + H2O (R04734, EC 4.2.1.96). Catalysed by 4a-hydroxytetrahydrobiopterin dehydratase: PBT88_12730.
7,8-Dihydrobiopterin => Tetrahydrobiopterin. Tetrahydrobiopterin + NADP+ <=> 7,8-Dihydrobiopterin + NADPH + H+ (R11765, EC 1.5.1.3). Catalysed by dihydrofolate reductase: PBT88_03050.
Molybdoenzyme molybdenum cofactor => Guanylyl molybdenum cofactor. Molybdoenzyme molybdenum cofactor + GTP <=> Guanylyl molybdenum cofactor + Diphosphate (R11581, EC 2.7.7.77). Catalysed by molybdenum cofactor guanylyltransferase: PBT88_08840.
Molybdoenzyme molybdenum cofactor => Cytidylyl molybdenum cofactor. Molybdoenzyme molybdenum cofactor + CTP <=> Cytidylyl molybdenum cofactor + Diphosphate (R11582, EC 2.7.7.76). Catalysed by molybdenum cofactor cytidylyltransferase: PBT88_13305.
Chorismate => 4-Amino-4-deoxychorismate. Chorismate + L-Glutamine <=> 4-Amino-4-deoxychorismate + L-Glutamate (R01716, EC 2.6.1.85). Catalysed by para-aminobenzoate synthetase / 4-amino-4-deoxychorismate lyase: pabB (PBT88_01045).
4-Amino-4-deoxychorismate => 4-Aminobenzoate. 4-Amino-4-deoxychorismate <=> 4-Aminobenzoate + Pyruvate (R05553, EC 4.1.3.38). Catalysed by para-aminobenzoate synthetase / 4-amino-4-deoxychorismate lyase: pabB.
THF-polyglutamate <=> THF-polyglutamate. ATP + THF-polyglutamate(n) + L-Glutamate <=> ADP + Orthophosphate + THF-polyglutamate(n+1) (R04241, EC 6.3.2.17). Catalysed by dihydrofolate synthase / folylpolyglutamate synthase: PBT88_13450.

Other genes on the map
PBT88_19135: alkaline phosphatase
[EC:3.1.3.1]

Modules complete in this genome
Tetrahydrofolate biosynthesis, GTP => THF (M00126)
Molybdenum cofactor biosynthesis, GTP => molybdenum cofactor (M00880)
